1,4-dihydroxy-2-naphthoate biosynthesis in Rubrobacter marinus

Class: Quinol/quinone metabolism. Proteins placed by automatic annotation (unreviewed entries).

Sub-pathway: 1,4-dihydroxy-2-naphthoate from chorismate
Step 1 of 7: isochorismate synthase (EC 5.4.4.2). Genes: menF (GBA65_16925, A0A6G8Q0T2)
  chorismate = isochorismate [RHEA:18985]
Step 2 of 7: 2-succinyl-5-enolpyruvyl-6-hydroxy-3-cyclohexene-1-carboxylic-acid synthase (EC 2.2.1.9). Genes: menD (GBA65_16930, A0A6G8Q0H1)
  isochorismate + 2-oxoglutarate + H(+) = 5-enolpyruvoyl-6-hydroxy-2-succinyl-cyclohex-3-ene-1-carboxylate + CO2 [RHEA:25593]
Step 3 of 7: 2-succinyl-6-hydroxy-2,4-cyclohexadiene-1-carboxylate synthase (EC 4.2.99.20). Genes: menH (GBA65_16935, A0A6G8Q0B9)
  5-enolpyruvoyl-6-hydroxy-2-succinyl-cyclohex-3-ene-1-carboxylate = (1R,6R)-6-hydroxy-2-succinyl-cyclohexa-2,4-diene-1-carboxylate + pyruvate [RHEA:25597]
Step 4 of 7: o-succinylbenzoate synthase (EC 4.2.1.113). Genes: menC (GBA65_16945, A0A6G8Q0D4)
  (1R,6R)-6-hydroxy-2-succinyl-cyclohexa-2,4-diene-1-carboxylate = 2-succinylbenzoate + H2O [RHEA:10196]
Step 6 of 7: 1,4-dihydroxy-2-naphthoyl-CoA synthase (EC 4.1.3.36). Genes: menB (GBA65_16940, A0A6G8Q0H5)
  2-succinylbenzoyl-CoA + H(+) = 1,4-dihydroxy-2-naphthoyl-CoA + H2O [RHEA:26562]
